Pentose and glucuronate interconversion in Flavobacterium faecale

Class: Carbohydrate metabolism. Proteins placed by automatic annotation (unreviewed entries).

Member: glucuronate isomerase (EC 5.3.1.12). Genes: uxaC (FFWV33_16030, A0A2S1LHF4)
  D-glucuronate = D-fructuronate [RHEA:13049]
  aldehydo-D-galacturonate = keto-D-tagaturonate [RHEA:27702]
Member: mannonate dehydratase (EC 4.2.1.8). Genes: uxuA (FFWV33_16025, A0A2S1LGN6)
  D-mannonate = 2-dehydro-3-deoxy-D-gluconate + H2O [RHEA:20097]
